A KEGG organism pathway
Organism: Gordonia bronchialis (Prokaryotes > Bacteria > Actinomycetota > Gordonia)
Genes are placed on KEGG's reference pathway by orthology. The organism may not use every step.

## Genes
* Gbro_4568: short-chain dehydrogenase/reductase SDR [K00076; EC 1.1.1.159]

Name of this pathway: Secondary bile acid biosynthesis - Gordonia bronchialis
KEGG pathway gbr00121
Class: Metabolism > Lipid metabolism
